Organism: Oropetium thomaeum
Source: MapMan bin assignment (PLAZA 5.0)

Genes assigned to this bin (1):
- Ot_Chr9_gn39288

MapMan bin: Protein translocation > endoplasmic reticulum > co-translational insertion system > SRP (signal recognition particle) receptor complex > component SR-beta
Identifier: 23.3.1.2.2
Parent bin: Protein translocation > endoplasmic reticulum > co-translational insertion system > SRP (signal recognition particle) receptor complex
